tetrahydrofolate salvage from 5,10-methenyltetrahydrofolate

Organism: Brachypodium distachyon
Source: BrachypodiumCyc table of 20230103 (computationally predicted pathway/genome database)

Identifier: PWY-6613
Synonyms: folic acid salvage; folate salvage; THF salvage
Pathway class: Folate Biosynthesis
Linked pathways: 5,6,7,8-tetrahydrofolate -> folate polyglutamylation
Evidence in the reference record: experimental

Summary (from the reference record of this pathway):
General Background

Tetrahydrofolate (vitamin B9) and its derivatives, commonly termed folates, are essential cofactors that facilitate the transfer of one-carbon units from donor molecules into important biosynthetic pathways leading to methionine, purine, and pyrimidine biosynthesis. Folates also mediate the interconversion of serine and glycine, play a role in histidine catabolism [PMID 11001804], and in plants are also involved in photorespiration, amino acid metabolism and chloroplastic protein biosynthesis [PMID 11960743] [PMID 12644692].

Folates are abundant in green leaves, and folic acid was initially isolated from a large amount (four tons) of spinach leaves. The name folate is derived from the Latin folium (leaf) [PMID 3067148].

Folates are modified by the addition of glutamate moieties conjugated one to another via a series of γ-glutamyl links to form an oligo-γ-glutamyl tail. The polyglutamylated forms are usually preferred by the enzymes that use folates since the turnover rate of those compounds is markedly increased [PMID 9190084]. In addition, in eukaryotic cells the glutamylated forms of folate facilitate the retention of the vitamin within the cell and its subcellular compartments [PMID 1916088].

tetrahydropteroyl mono-L-glutamate (H4PteGlu1) is merely the parent structure of this large family of coenzymes. Members of the family differ in the oxidation state of the pteridine ring, the character of the one-carbon substituent at the N5 and N10 positions (see folate transformations I), and the number of conjugated glutamate residues (see folate polyglutamylation).

About This Pathway

While plants and many microorganisms can synthesize folate coenzymes by the de novo synthesis pathway (see superpathway of tetrahydrofolate biosynthesis), many of them are also capable of salvaging folate from different varieties, such as the 5,10-methenyl form, or the 5- or 10-formyl forms. This pathway describes the conversion of pre-existing 5,10-methylene-tetrahydrofolate and N10-formyl-tetrahydrofolate to tetrahydrofolate.

As vertebrates are not able to synthesize folate in vivo, they are absolutely dependent on nutritional sources, making folate a vitamin. Food folates exist mainly as the polyglutamylated forms N5-methyl-tetrahydrofolate and N10-formyl-tetrahydrofolate (formyl-H4PteGlun) [PMID 405403]. The polyglutamyl folates are first hydrolyzed to monoglutamate forms by γ-glutamyl hydrolase, and subsequently metabolized into N5-methyl-tetrahydropteroyl mono-L-glutamate. More about that process is found at the pathway glutamate removal from folates.

Insufficient supply of the vitamin in vertebrates leads to anemia in adults, and has been shown to cause neural tube malformation in human embryos [PMID 11744531]. In addition, folate defficiency has been linked to a number of other birth defects, several types of cancer, dementia, affective disorders, Down's syndrom, and serious conditions affecting pregnancy outcome (for a review, see [PMID 11001804]).

Steps:
1. a 5,10-methenyltetrahydrofolate + H2O <=> an N10-formyltetrahydrofolate + H+ (EC 3.5.4.9; METHENYLTHFCYCLOHYDRO-RXN)
   enzyme: methenyltetrahydrofolate cyclohydrolase, encoded by Bradi2g35690, Bradi3g01940, Bradi4g28150
2. an N10-formyltetrahydrofolate + N1-(5-phospho-β-D-ribosyl)glycinamide => a tetrahydrofolate + N2-formyl-N1-(5-phospho-β-D-ribosyl)glycinamide + H+ (EC 2.1.2.2; GART-RXN)
   enzyme: phosphoribosylglycinamide formyltransferase, encoded by Bradi3g39640, Bradi5g10310

Genes (5): Bradi2g35690, Bradi3g01940, Bradi4g28150, Bradi3g39640, Bradi5g10310
